Organism: Dioscorea dumetorum
Source: MapMan bin assignment (PLAZA 5.0)

Genes assigned to this bin (3):
- DDU739G0182
- DDU740G0006
- DDU741G0009

MapMan bin: RNA processing > RNA modification > pseudouridylation > tRNA pseudouridine synthase (TruB)
Identifier: 16.5.3.2
Parent bin: RNA processing > RNA modification > pseudouridylation
